Organism: Chionoecetes opilio. Proteins placed by automatic annotation (unreviewed entries).

Other members. Genes: GCH1 (GWK47_003299, A0A8J4YLY9), Pu (GWK47_003991, A0A8J5CZW2)

Pathway: 7,8-dihydroneopterin triphosphate biosynthesis (cofactor biosynthesis) in Chionoecetes opilio.
